Pathway: PPAR signaling pathway - Psittacula echo (Mauritius parakeet)
KEGG pathway pech03320
Organism: Psittacula echo (Mauritius parakeet) (Eukaryotes > Animals > Birds > Psittaciformes)
Derived from the reference map by orthology, which does not show that the pathway is active here.
Only part of this genome's gene assignments is listed here.
Class: Organismal Systems > Endocrine system

Peroxisome proliferator-activated receptors (PPARs) are nuclear hormone receptors that are activated by fatty acids and their derivatives. PPAR has three subtypes (PPARalpha, beta/delta, and gamma) showing different expression patterns in vertebrates. Each of them is encoded in a separate gene and binds fatty acids and eicosanoids. PPARalpha plays a role in the clearance of circulating or cellular lipids via the regulation of gene expression involved in lipid metabolism in liver and skeletal muscle. PPARbeta/delta is involved in lipid oxidation and cell proliferation. PPARgamma promotes adipocyte differentiation to enhance blood glucose uptake.

Interactions and regulation (reference wiring, genes placed by orthology):
  9-cis-Retinoic acid activates RXRA/RXRG by phosphorylation.
  RXRA/RXRG induces expression of SCD/SCD5, CYP7A1, ACSL5 group (ACSL5, ACSL3, ACSL4, ACSL6, ACSL1), EHHADH and ACOX3/ACOX1.
  RXRA/RXRG induces expression of ACOX3/ACOX1.
  9(S)-HODE/13(S)-HODE activates PPARG by phosphorylation.
  The complex of PPARG + RXRA/RXRG induces expression of SCD/SCD5, CD36, ACSL5 group, LOC308219127 and LOC308231480.

Genes:
  ACOX3 (308223417): acyl-CoA oxidase [K00232; EC 1.3.3.6]
  ACOX1 (308227135): acyl-CoA oxidase [K00232; EC 1.3.3.6]
  CYP7A1 (308217969): cholesterol 7alpha-monooxygenase [K00489; EC 1.14.14.23]
  SCD (308223082): stearoyl-CoA desaturase (Delta-9 desaturase) [K00507; EC 1.14.19.1]
  SCD5 (308223861): stearoyl-CoA desaturase (Delta-9 desaturase) [K00507; EC 1.14.19.1]
  LOC308219127 (308219127): matrix metalloproteinase-1 (interstitial collagenase) [K01388; EC 3.4.24.7]
  ACSL5 (308222692): long-chain-fatty-acid---CoA ligase [K01897; EC 6.2.1.3]
  ACSL3 (308224077): long-chain-fatty-acid---CoA ligase [K01897; EC 6.2.1.3]
  ACSL4 (308224812): long-chain-fatty-acid---CoA ligase [K01897; EC 6.2.1.3]
  ACSL6 (308226113): long-chain-fatty-acid---CoA ligase [K01897; EC 6.2.1.3]
  ACSL1 (308229722): long-chain-fatty-acid---CoA ligase [K01897; EC 6.2.1.3]
  CD36 (308232795): CD36 antigen [K06259]
  EHHADH (308224414): enoyl-CoA hydratase / 3-hydroxyacyl-CoA dehydrogenase / 3,2-trans-enoyl-CoA isomerase [K07514; EC 4.2.1.17, 1.1.1.35, 5.3.3.8]
  RXRA (308227773): retinoid X receptor alpha [K08524]
  RXRG (308224027): retinoid X receptor gamma [K08526]
  PPARG (308225084): peroxisome proliferator-activated receptor gamma [K08530]
  LOC308231480 (308231480): aquaporin-7 [K08771]
